# Haemophilus parainfluenzae M1C142_1

Carbohydrate-active enzymes of this genome, by CAZy family (locus or protein name [GenBank protein]).
Taxonomy ID: 729
Lineage: cellular organisms; Bacteria; Pseudomonadati; Pseudomonadota; Gammaproteobacteria; Pasteurellales; Pasteurellaceae; Haemophilus
Glycoside Hydrolases (GH) in 15 proteins; GlycosylTransferases (GT) in 35 proteins; Carbohydrate Esterases (CE) in 3 proteins; Carbohydrate-Binding Modules (CBM) in 5 proteins

GH2 (1): INP95_09230 [QOR15263.1]
GH3 (1): INP95_09610 (NagZ) [QOR15328.1]
GH23 (3): INP95_04795 [QOR16225.1]; INP95_00730 (MltF) [QOR15472.1]; INP95_04310 (MltC) [QOR16137.1]
GH32 (1): INP95_08025 [QOR15048.1]
GH77 (1): INP95_08800 (MalQ) [QOR15186.1]
GH102 (1): INP95_06060 (MltA) [QOR14687.1]
GH103 (1): INP95_06880 [QOR14838.1]
GHnc (3): INP95_05465 [QOR14581.1]; INP95_09715 [QOR16332.1]; INP95_02740 (MltG) [QOR15849.1]
GT2 (10): INP95_01135 [QOR15549.1]; INP95_03080 [QOR15915.1]; INP95_06875 [QOR14837.1]; INP95_02035 [QOR15724.1]; INP95_01120 [QOR15546.1]; INP95_06870 [QOR14836.1]; INP95_04265 [QOR16128.1]; INP95_01580 (PgaC) [QOR15635.1]; INP95_01140 [QOR15550.1]; INP95_01300 [QOR15580.1]
GT5 (1): INP95_07820 (GlgA) [QOR15008.1]
GT8 (1): INP95_04255 (fragment) [QOR16126.1]
GT9 (5): INP95_04175 [QOR16110.1]; INP95_03735 [QOR16268.1]; INP95_01620 (WaaF) [QOR15643.1]; INP95_01610 (RfaC) [QOR15641.1]; INP95_01025 [QOR15529.1]
GT19 (1): INP95_04635 (LpxB) [QOR16198.1]
GT25 (2): INP95_04180 (fragment) [QOR16111.1]; INP95_06860 [QOR16281.1]
GT28 (1): INP95_05720 (MurG) [QOR14627.1]
GT30 (1): INP95_03085 (WaaA) [QOR15916.1]
GT35 (2): INP95_08795 (GlgP) [QOR15185.1]; INP95_07815 [QOR15007.1]
GT41 (1): INP95_02505 [QOR15805.1]
GT51 (3): INP95_06960 (MrcB) [QOR14854.1]; INP95_03535 [QOR15992.1]; INP95_04785 (MtgA) [QOR16223.1]
GT111 (1): INP95_01115 [QOR15545.1]
GT119 (2): INP95_00335 (RodA) [QOR15399.1]; INP95_05715 (FtsW) [QOR14626.1]
GT121 (1): INP95_03740 [QOR16028.1]
GT129 (1): INP95_06865 [QOR14835.1]
GTnc+GT2 (1): INP95_01425 (fragment) [QOR15604.1]
CE4+GH153 (1): INP95_01575 (PgaB) [QOR15634.1]
CE9 (1): INP95_00020 (NagA) [QOR16242.1]
CE11 (1): INP95_05750 (LpxC) [QOR14633.1]
CBM48+GH13 (2): INP95_07835 (GlgB) [QOR15011.1]; INP95_07830 (GlgX) [QOR15010.1]
CBM50 (2): INP95_01645 (NlpD) [QOR15648.1]; INP95_01375 (LysM) [QOR15594.1]
CBM50+CBM50+CBM50 (1): INP95_09280 [QOR15271.1]